One subsystem of EMBL GEMs Nocardia otitidiscaviarum NBRC 14405, a genome-scale metabolic model of Nocardia otitidiscaviarum NBRC 14405: 3 reactions and 4 genes.
The model file names no subsystems; reactions are grouped by the subsystem or pathway that their identifiers have in BiGG, VMH, KEGG or MetaCyc, so a group may be only a fragment of its pathway.

reaction | equation | compartment | EC | gene rule | PMID
R R  butanediol dehydrogenase | NAD+ + R R 2 3 Butanediol <=> H+ + NADH + R Acetoin | cytosol | 1.1.1.4 | WP_029927579.1 | -
Acetoin dehydrogenase | NAD+ + R Acetoin => H+ + NADH + Diacetyl | cytosol | 1.1.1.303 | WP_039812938.1 | -
HCO3 equilibration reaction | CO2 + H2O <=> H+ + Bicarbonate | cytosol | 4.2.1.1 | WP_039809141.1 or WP_039815369.1 (can also be spontaneous) | -

Genes: WP_039812938.1, WP_029927579.1, WP_039809141.1, WP_039815369.1

Subsystem: Butanoate metabolism